One subsystem of AGORA2 Propionibacterium propionicum F0230a, a genome-scale metabolic model of Propionibacterium propionicum F0230a, version 2.01: 21 reactions and 19 genes.
Reactions are grouped by the subsystem they have in other AGORA2 strains.

1. aconitase (half-reaction A, Citrate hydro-lyase), EC 4.2.1.3
   Citrate <-> cis-Aconitate + Water  (cytoplasm)
   Genes: g.27741.CDS.1924 and unknown gene

2. aconitase (half-reaction B, Isocitrate hydro-lyase), EC 4.2.1.3
   cis-Aconitate + Water <-> Isocitrate  (cytoplasm)
   Genes: g.27741.CDS.1924 and unknown gene

3. Isocitrate Dehydrogenase (NADP), EC 1.1.1.42
   Isocitrate + Nicotinamide adenine dinucleotide phosphate -> 2-Oxoglutarate + Carbon dioxide + Nicotinamide adenine dinucleotide phosphate - reduced  (cytoplasm)
   Genes: 767029.3.2479_10.peg or 767029.3.2479_10.peg

4. 2-oxoglutarate synthase (rev), EC 1.2.7.3
   Carbon dioxide + Reduced ferredoxin + Succinyl-CoA <-> 2-Oxoglutarate + Coenzyme A + Oxidized ferredoxin + proton  (cytoplasm)
   Genes: 767029.3.2317_14.peg or 767029.3.2318_15.peg

5. 2-oxoglutarate dehydrogenase, EC 1.2.4.2
   2-Oxoglutarate + proton + Thiamine diphosphate -> 3-Carboxy-1-hydroxypropyl-ThPP + Carbon dioxide  (cytoplasm)
   Genes: 767029.3.1363_12_11.peg or 767029.3.1363_12_11.peg

6. 3-Carboxy-1-hydroxypropyl-ThPP:lipoamide, EC 1.2.4.2
   3-Carboxy-1-hydroxypropyl-ThPP + lipoamide <-> S-Succinyldihydrolipoamide + Thiamine diphosphate  (cytoplasm)
   Genes: 767029.3.1363_12_11.peg or 767029.3.1363_12_11.peg

7. Oxaloacetate synthase, reversible, EC 2.3.3.1, 2.3.3.3, 4.1.3.7
   Citrate + Coenzyme A + proton <-> Acetyl-CoA + Water + Oxaloacetate  (cytoplasm)
   Genes: 767029.3.1412.peg or 767029.3.1914.peg

8. Malate Dehydrogenase, EC 1.1.1.299, 1.1.1.37
   L-malate + Nicotinamide adenine dinucleotide <-> proton + Nicotinamide adenine dinucleotide - reduced + Oxaloacetate  (cytoplasm)
   Genes: 767029.3.2048_38.peg or 767029.3.2902_38.peg

9. ITP oxaloacetate carboxy lyase adding ITP phosphoenolpyruvate forming, irreversible
   ITP(3-) + Oxaloacetate -> Carbon dioxide + IDP(3-) + Phosphoenolpyruvate  (cytoplasm)
   Genes: g.27741.CDS.2627

10. phosphoenolpyruvate carboxykinase, EC 4.1.1.49
   ATP + Oxaloacetate <-> ADP + Carbon dioxide + Phosphoenolpyruvate  (cytoplasm)

11. succinate dehyrdogenase, EC 1.3.99.1
   Flavin adenine dinucleotide reduced + Ubiquinone-8 <-> Flavin adenine dinucleotide oxidized + Ubiquinol-8  (cytoplasm)
   Genes: (g.27741.CDS.1471 or g.27741.CDS.1174) and (g.27741.CDS.1874 or g.27741.CDS.1282)

12. fumarate reductase, EC 1.3.99.1
   Fumarate + Menaquinol 8 -> Menaquinone 8 + Succinate  (cytoplasm)

13. succinate dehydrogenase (irreversible) (menaquinone8)
   Menaquinone 8 + Succinate -> Fumarate + Menaquinol 8  (cytoplasm)
   Genes: 767029.3.1287_30.peg or 767029.3.975_30.peg

14. fumarate reductase, EC 1.3.99.1
   2-Demethylmenaquinol 8 + Fumarate -> 2-Demethylmenaquinone 8 + Succinate  (cytoplasm)

15. succinate dehydrogenase, EC 1.3.5.2
   Flavin adenine dinucleotide oxidized + Succinate <-> Flavin adenine dinucleotide reduced + Fumarate  (cytoplasm)

16. fumarate reductase, EC 1.3.99.1
   Fumarate + Ubiquinol-8 -> Ubiquinone-8 + Succinate  (cytoplasm)

17. succinate dehydrogenase (irreversible), EC 1.3.5.2
   Ubiquinone-8 + Succinate -> Fumarate + Ubiquinol-8  (cytoplasm)
   Genes: 767029.3.1287_30.peg or 767029.3.975_30.peg

18. Fumarase, EC 4.2.1.2
   Fumarate + Water <-> L-malate  (cytoplasm)
   Genes: 767029.3.1071_36.peg

19. malic enzyme (NAD), EC 1.1.1.38
   L-malate + Nicotinamide adenine dinucleotide -> Carbon dioxide + Nicotinamide adenine dinucleotide - reduced + Pyruvate  (cytoplasm)
   Genes: g.27741.CDS.256 or g.27741.CDS.2882

20. succinyl-CoA synthetase (ADP-forming), EC 6.2.1.5
   ATP + Coenzyme A + Succinate <-> ADP + hydrogenphosphate + Succinyl-CoA  (cytoplasm)

21. succinyl-CoA:enzyme N6-(dihydrolipoyl)lysine S-succinyltransferase, irreversible
   dihydrolipoamide + Succinyl-CoA -> S-Succinyldihydrolipoamide + Coenzyme A  (cytoplasm)
   Genes: 767029.3.1363_12_11.peg or 767029.3.1363_12_11.peg

Genes: 767029.3.1363_12_11.peg, g.27741.CDS.1924, 767029.3.1071_36.peg, 767029.3.2479_10.peg, 767029.3.2048_38.peg, 767029.3.2902_38.peg, g.27741.CDS.256, g.27741.CDS.2882, g.27741.CDS.2627, 767029.3.1412.peg, 767029.3.1914.peg, 767029.3.2317_14.peg, 767029.3.2318_15.peg, g.27741.CDS.1471, g.27741.CDS.1174, g.27741.CDS.1874, g.27741.CDS.1282, 767029.3.1287_30.peg, 767029.3.975_30.peg

Subsystem: Citric acid cycle